Organism: Jannaschia seohaensis. Proteins placed by automatic annotation (unreviewed entries).

Sub-pathway: 5-phospho-alpha-D-ribose 1-diphosphate from D-ribose 5-phosphate (route I)
Step 1 of 1: ribose-phosphate diphosphokinase (EC 2.7.6.1). Genes: prs (BCF38_10439, A0A2Y9ANP0)
  D-ribose 5-phosphate + ATP = 5-phospho-alpha-D-ribose 1-diphosphate + AMP + H(+) [RHEA:15609]

Not placed at a step:
Member: phosphopentomutase (EC 5.4.2.7). Genes: deoB (BCF38_102428, A0A2Y9AE81)
  alpha-D-ribose 1-phosphate = D-ribose 5-phosphate [RHEA:18793]
  2-deoxy-alpha-D-ribose 1-phosphate = 2-deoxy-D-ribose 5-phosphate [RHEA:27658]

Pathway: 5-phospho-alpha-D-ribose 1-diphosphate biosynthesis (metabolic intermediate biosynthesis) in Jannaschia seohaensis.
